One subsystem of Aliivibrio_finisterrensis_MAG_02_testmultiplegenomes (TheMEMOLab/SalmonMicrobialGenomeAtlas_SMGA), a genome-scale metabolic model of Aliivibrio finisterrensis: 19 reactions and 18 genes.
The model file names no subsystems; reactions are grouped by the subsystem or pathway that their identifiers have in BiGG, VMH, KEGG or MetaCyc, so a group may be only a fragment of its pathway.

1. L arogenate NAD plus oxidoreductase, EC 1.3.1.43, 1.3.1.79
   Nicotinamide adenine dinucleotide + L-Arogenate => CO2 + Nicotinamide adenine dinucleotide - reduced + L-Tyrosine  (cytosol)
   Genes: Aliivibrio_finisterrensis_MAG_02__testmultiplegenomes.RAST.CDS.2845

2. Phosphoenolpyruvate D erythrose 4 phosphate C 1 carboxyvinyltransferase phosphate hydrolysing 2 carboxy 2 oxoethyl forming, EC 2.5.1.54, 4.1.2.15
   H2O + Phosphoenolpyruvate + D-Erythrose 4-phosphate => Phosphate + 2-Dehydro-3-deoxy-D-arabino-heptonate 7-phosphate  (cytosol)
   Genes: Aliivibrio_finisterrensis_MAG_02__testmultiplegenomes.RAST.CDS.4113 or Aliivibrio_finisterrensis_MAG_02__testmultiplegenomes.RAST.CDS.2844 or Aliivibrio_finisterrensis_MAG_02__testmultiplegenomes.RAST.CDS.5058

3. 2 Dehydro 3 deoxy D arabino heptonate 7 phosphate phosphate lyase cyclyzing, EC 4.2.3.4
   2-Dehydro-3-deoxy-D-arabino-heptonate 7-phosphate => Phosphate + 3-Dehydroquinate  (cytosol)
   Genes: Aliivibrio_finisterrensis_MAG_02__testmultiplegenomes.RAST.CDS.5274

4. 3 Dehydroquinate hydro lyase, EC 4.2.1.10
   3-Dehydroquinate => H2O + 3-Dehydroshikimate  (cytosol)
   Genes: Aliivibrio_finisterrensis_MAG_02__testmultiplegenomes.RAST.CDS.3186

5. Shikimate NADP plus 3 oxidoreductase, EC 1.1.1.25, 1.1.1.282
   Nicotinamide adenine dinucleotide phosphate + Shikimate <=> H+ + Nicotinamide adenine dinucleotide phosphate - reduced + 3-Dehydroshikimate  (cytosol)
   Genes: Aliivibrio_finisterrensis_MAG_02__testmultiplegenomes.RAST.CDS.3090

6. ATP shikimate 3 phosphotransferase, EC 2.7.1.71
   ATP + Shikimate => H+ + ADP + Shikimate 5-phosphate  (cytosol)
   Genes: Aliivibrio_finisterrensis_MAG_02__testmultiplegenomes.RAST.CDS.5273

7. Phosphoenolpyruvate 3 phosphoshikimate 5 O 1 carboxyvinyl transferase, EC 2.5.1.19
   Phosphoenolpyruvate + Shikimate 5-phosphate <=> Phosphate + 5-O-(1-Carboxyvinyl)-3-phosphoshikimate  (cytosol)
   Genes: Aliivibrio_finisterrensis_MAG_02__testmultiplegenomes.RAST.CDS.2845 or Aliivibrio_finisterrensis_MAG_02__testmultiplegenomes.RAST.CDS.4427

8. 5 O 1 Carboxyvinyl 3 phosphoshikimate phosphate lyase chorismate forming, EC 4.2.3.5
   5-O-(1-Carboxyvinyl)-3-phosphoshikimate => Phosphate + Chorismate  (cytosol)
   Genes: Aliivibrio_finisterrensis_MAG_02__testmultiplegenomes.RAST.CDS.3249

9. chorismate pyruvate lyase amino accepting anthranilate forming, EC 4.1.3.27
   Ammonium + Chorismate => H2O + H+ + Pyruvate + Anthranilate  (cytosol)
   Genes: (Aliivibrio_finisterrensis_MAG_02__testmultiplegenomes.RAST.CDS.2676 or Aliivibrio_finisterrensis_MAG_02__testmultiplegenomes.RAST.CDS.5303) and Aliivibrio_finisterrensis_MAG_02__testmultiplegenomes.RAST.CDS.5304

10. N 5 Phospho D ribosylanthranilate pyrophosphate phosphoribosyl transferase, EC 2.4.2.18
   5-Phospho-alpha-D-ribose 1-diphosphate + Anthranilate => H+ + Diphosphate + N-(5-Phospho-D-ribosyl)anthranilate  (cytosol)
   Genes: Aliivibrio_finisterrensis_MAG_02__testmultiplegenomes.RAST.CDS.2675

11. N 5 Phospho beta D ribosylanthranilate ketol isomerase, EC 5.3.1.24
   N-(5-Phospho-D-ribosyl)anthranilate <=> 1-(2-Carboxyphenylamino)-1-deoxy-D-ribulose 5-phosphate  (cytosol)
   Genes: Aliivibrio_finisterrensis_MAG_02__testmultiplegenomes.RAST.CDS.2674

12. 1 2 Carboxyphenylamino 1 deoxy D ribulose 5 phosphate carboxy lyasecyclizing, EC 4.1.1.48
   H+ + 1-(2-Carboxyphenylamino)-1-deoxy-D-ribulose 5-phosphate => H2O + CO2 + C'-(3-Indolyl)-glycerol 3-phosphate  (cytosol)
   Genes: Aliivibrio_finisterrensis_MAG_02__testmultiplegenomes.RAST.CDS.2674

13. 1S 2R 1 C indol 3 ylglycerol 3 phosphate D glyceraldehyde 3 phosphate lyase, EC 4.1.2.8, 4.2.1.20
   C'-(3-Indolyl)-glycerol 3-phosphate <=> Indole + Glyceraldehyde 3-phosphate  (cytosol)
   Genes: Aliivibrio_finisterrensis_MAG_02__testmultiplegenomes.RAST.CDS.2673 and Aliivibrio_finisterrensis_MAG_02__testmultiplegenomes.RAST.CDS.2672

14. L serine hydro lyase adding indole L tryptophan forming, EC 4.2.1.122, 4.2.1.20
   L-Serine + Indole => H2O + L-Tryptophan  (cytosol)
   Genes: Aliivibrio_finisterrensis_MAG_02__testmultiplegenomes.RAST.CDS.2673 and Aliivibrio_finisterrensis_MAG_02__testmultiplegenomes.RAST.CDS.2672

15. Chorismate pyruvate lyase amino accepting, EC 4.1.3.27
   L-Glutamine + Chorismate => H+ + Pyruvate + L-Glutamate + Anthranilate  (cytosol)
   Genes: (Aliivibrio_finisterrensis_MAG_02__testmultiplegenomes.RAST.CDS.5303 or Aliivibrio_finisterrensis_MAG_02__testmultiplegenomes.RAST.CDS.2676) and Aliivibrio_finisterrensis_MAG_02__testmultiplegenomes.RAST.CDS.5304

16. Chorismate pyruvatemutase, EC 5.4.99.5
   Chorismate => Prephenate  (cytosol)
   Genes: (Aliivibrio_finisterrensis_MAG_02__testmultiplegenomes.RAST.CDS.2852 or Aliivibrio_finisterrensis_MAG_02__testmultiplegenomes.RAST.CDS.2845) or Aliivibrio_finisterrensis_MAG_02__testmultiplegenomes.RAST.CDS.2852

17. prephenate hydro lyase decarboxylating phenylpyruvate forming, EC 4.2.1.51, 4.2.1.91
   H+ + Prephenate => H2O + CO2 + Phenylpyruvate  (cytosol)
   Genes: (Aliivibrio_finisterrensis_MAG_02__testmultiplegenomes.RAST.CDS.2845 or Aliivibrio_finisterrensis_MAG_02__testmultiplegenomes.RAST.CDS.2852) or Aliivibrio_finisterrensis_MAG_02__testmultiplegenomes.RAST.CDS.2852

18. Prephenate NAD plus oxidoreductasedecarboxylating, EC 1.3.1.12
   Nicotinamide adenine dinucleotide + Prephenate => CO2 + Nicotinamide adenine dinucleotide - reduced + 3-(4-Hydroxyphenyl)pyruvate  (cytosol)
   Genes: Aliivibrio_finisterrensis_MAG_02__testmultiplegenomes.RAST.CDS.2845 or Aliivibrio_finisterrensis_MAG_02__testmultiplegenomes.RAST.CDS.4427

19. Prephenate NADP plus oxidoreductasedecarboxylating, EC 1.3.1.13
   Nicotinamide adenine dinucleotide phosphate + Prephenate => CO2 + Nicotinamide adenine dinucleotide phosphate - reduced + 3-(4-Hydroxyphenyl)pyruvate  (cytosol)
   Genes: Aliivibrio_finisterrensis_MAG_02__testmultiplegenomes.RAST.CDS.2845

Subsystem: Phenylalanine, tyrosine and tryptophan biosynthesis